Organism: Serratia ficaria. Proteins placed by automatic annotation (unreviewed entries).

Other members. Genes: glgX (SAMEA4384070_04603, A0A240CD49)

Pathway: glycogen degradation (glycan degradation) in Serratia ficaria.
